Phenylalanine, tyrosine and tryptophan biosynthesis - Mycobacterium lepromatosis
KEGG pathway mlm00400
Organism: Mycobacterium lepromatosis (Prokaryotes > Bacteria > Actinomycetota > Mycobacterium)
Genes are placed on KEGG's reference pathway by orthology. The organism may not use every step.
Class: Metabolism > Amino acid metabolism

Shikimate pathway, phosphoenolpyruvate + erythrose-4P => chorismate (module M00022, partly present):
1) Phosphoenolpyruvate + D-Erythrose 4-phosphate => 2-Dehydro-3-deoxy-D-arabino-heptonate 7-phosphate. Phosphoenolpyruvate + D-Erythrose 4-phosphate + H2O <=> 2-Dehydro-3-deoxy-D-arabino-heptonate 7-phosphate + Orthophosphate (R01826, EC 2.5.1.54). Catalysed by 3-deoxy-7-phosphoheptulonate synthase: aroG (MLPF_1361).
2) 2-Dehydro-3-deoxy-D-arabino-heptonate 7-phosphate => 3-Dehydroquinate. 2-Dehydro-3-deoxy-D-arabino-heptonate 7-phosphate <=> 3-Dehydroquinate + Orthophosphate (R03083, EC 4.2.3.4). Catalysed by 3-dehydroquinate synthase: aroB (MLPF_0720).
3) 3-Dehydroquinate <=> 3-Dehydroshikimate. 3-Dehydroquinate <=> 3-Dehydroshikimate + H2O (R03084, EC 4.2.1.10). Catalysed by 3-dehydroquinate dehydratase II: aroQ (MLPF_0721).
4) 3-Dehydroshikimate <=> Shikimate. Reaction R02413. No gene is listed for this step.
5) Shikimate => Shikimate 3-phosphate. ATP + Shikimate <=> ADP + Shikimate 3-phosphate (R02412, EC 2.7.1.71). Catalysed by shikimate kinase: aroK (MLPF_0719).
6) Shikimate 3-phosphate <=> 5-O-(1-Carboxyvinyl)-3-phosphoshikimate. Phosphoenolpyruvate + Shikimate 3-phosphate <=> Orthophosphate + 5-O-(1-Carboxyvinyl)-3-phosphoshikimate (R03460, EC 2.5.1.19). Catalysed by 3-phosphoshikimate 1-carboxyvinyltransferase: aroA (MLPF_1226).
7) 5-O-(1-Carboxyvinyl)-3-phosphoshikimate => Chorismate. 5-O-(1-Carboxyvinyl)-3-phosphoshikimate <=> Chorismate + Orthophosphate (R01714, EC 4.2.3.5). Catalysed by chorismate synthase: aroC (MLPF_0718).

Tryptophan biosynthesis, chorismate => tryptophan (module M00023, partly present):
1) Chorismate => Anthranilate. Chorismate + Ammonia <=> Anthranilate + Pyruvate + H2O (R00985, EC 4.1.3.27). Catalysed by anthranilate synthase component I: trpE (MLPF_1803). Alternatively: Chorismate + L-Glutamine <=> Anthranilate + Pyruvate + L-Glutamate (R00986, EC 4.1.3.27). Catalysed by anthranilate synthase component I: trpE.
2) Anthranilate <=> N-(5-Phospho-D-ribosyl)anthranilate. N-(5-Phospho-D-ribosyl)anthranilate + Diphosphate <=> Anthranilate + 5-Phospho-alpha-D-ribose 1-diphosphate (R01073, EC 2.4.2.18). Catalysed by anthranilate phosphoribosyltransferase: trpD (MLPF_1344).
3) N-(5-Phospho-D-ribosyl)anthranilate <=> 1-(2-Carboxyphenylamino)-1-deoxy-D-ribulose 5-phosphate (R03509, EC 5.3.1.24). Catalysed by phosphoribosyl isomerase A: hisA (MLPF_1796).
4) 1-(2-Carboxyphenylamino)-1-deoxy-D-ribulose 5-phosphate <=> Indoleglycerol phosphate. 1-(2-Carboxyphenylamino)-1-deoxy-D-ribulose 5-phosphate <=> Indoleglycerol phosphate + CO2 + H2O (R03508, EC 4.1.1.48). Catalysed by indole-3-glycerol phosphate synthase: trpC (MLPF_1805).
5) Indoleglycerol phosphate <=> L-Tryptophan. L-Serine + Indoleglycerol phosphate <=> L-Tryptophan + D-Glyceraldehyde 3-phosphate + H2O (R02722, EC 4.2.1.20). Catalysed by tryptophan synthase alpha chain: trpA (MLPF_1807); tryptophan synthase beta chain: trpB (MLPF_1806).

Phenylalanine biosynthesis, chorismate => phenylpyruvate => phenylalanine (module M00024, partly present):
1) Chorismate <=> Prephenate (R01715, EC 5.4.99.5). Catalysed by chorismate mutase: pheA1 (MLPF_0225).
2) Prephenate => Phenylpyruvate. Prephenate <=> Phenylpyruvate + H2O + CO2 (R01373, EC 4.2.1.51). Catalysed by prephenate dehydratase: pheA2 (MLPF_0091).
3) Phenylpyruvate <=> L-Phenylalanine. L-Phenylalanine + 2-Oxoglutarate <=> Phenylpyruvate + L-Glutamate (R00694, EC 2.6.1.9). Catalysed by histidinol-phosphate aminotransferase: hisC (MLPF_1793).

Tyrosine biosynthesis, chorismate => HPP => tyrosine (module M00025, partly present):
1) Chorismate <=> Prephenate. Reaction R01715 (pheA1), as in step 1 of module M00024.
2) Prephenate <=> 3-(4-Hydroxyphenyl)pyruvate. Prephenate + NAD+ <=> 3-(4-Hydroxyphenyl)pyruvate + CO2 + NADH + H+ (R01728, EC 1.3.1.12). Catalysed by prephenate dehydrogenase: tyrA2 (MLPF_2719).
3) 3-(4-Hydroxyphenyl)pyruvate <=> L-Tyrosine. L-Tyrosine + 2-Oxoglutarate <=> 3-(4-Hydroxyphenyl)pyruvate + L-Glutamate (R00734, EC 2.6.1.9). Catalysed by histidinol-phosphate aminotransferase: hisC.

Further reactions:
* L-Arogenate => L-Phenylalanine. L-Arogenate <=> L-Phenylalanine + H2O + CO2 (R00691, EC 4.2.1.51). Catalysed by prephenate dehydratase: pheA2.
* Indoleglycerol phosphate <=> Indole. Indoleglycerol phosphate <=> Indole + D-Glyceraldehyde 3-phosphate (R02340, EC 4.2.1.20). Catalysed by tryptophan synthase alpha chain: trpA; tryptophan synthase beta chain: trpB.
* Indole => L-Tryptophan. L-Serine + Indole <=> L-Tryptophan + H2O (R00674, EC 4.2.1.20). Catalysed by tryptophan synthase alpha chain: trpA; tryptophan synthase beta chain: trpB.
